L-tryptophan biosynthesis in Labedaea rhizosphaerae

Class: Amino-acid biosynthesis. Proteins placed by automatic annotation (unreviewed entries).

Sub-pathway: L-tryptophan from chorismate
Step 1 of 5: anthranilate synthase (EC 4.1.3.27). Genes: trpE (EV186_103104, A0A4R6SC52)
  chorismate + L-glutamine = anthranilate + pyruvate + L-glutamate + H(+) [RHEA:21732]
Step 2 of 5: anthranilate phosphoribosyltransferase (EC 2.4.2.18). Genes: trpD (EV186_10472, A0A4R6S894)
  N-(5-phospho-beta-D-ribosyl)anthranilate + diphosphate = 5-phospho-alpha-D-ribose 1-diphosphate + anthranilate [RHEA:11768]
Step 4 of 5: indole-3-glycerol-phosphate synthase (EC 4.1.1.48). Genes: trpC (EV186_103102, A0A4R6SB63)
  1-(2-carboxyphenylamino)-1-deoxy-D-ribulose 5-phosphate + H(+) = (1S,2R)-1-C-(indol-3-yl)glycerol 3-phosphate + CO2 + H2O [RHEA:23476]
Step 5 of 5: tryptophan synthase (EC 4.2.1.20). Genes: trpB (EV186_10742, A0A4R6S1H0), trpB (EV186_103101, A0A4R6SB29)
  (1S,2R)-1-C-(indol-3-yl)glycerol 3-phosphate + L-serine = D-glyceraldehyde 3-phosphate + L-tryptophan + H2O [RHEA:10532]
